Organism: Punica granatum
Source: MapMan bin assignment (PLAZA 5.0)

Genes assigned to this bin (2):
- PGR004G2219
- PGR031G1359

MapMan bin: Nucleotide metabolism > purines > phosphotransfers > guanylate kinase
Identifier: 6.1.4.2
Parent bin: Nucleotide metabolism > purines > phosphotransfers
